Organism: Acinetobacter puyangensis. Proteins placed by automatic annotation (unreviewed entries).

Sub-pathway: XMP from IMP
Step 1 of 1: IMP dehydrogenase (EC 1.1.1.205). Genes: guaB (SAMN05421731_10786, A0A240ECV5)
  IMP + NAD(+) + H2O = XMP + NADH + H(+) [RHEA:11708]

Pathway: XMP biosynthesis via de novo pathway (purine metabolism) in Acinetobacter puyangensis.
